Organism: Arabidopsis thaliana
Source: MapMan bin assignment (Mercator4 X4, Ensembl Plants 39)

Genes assigned to this bin (6):
AT1G20910, AT1G76510, AT2G17410, AT2G46040, AT3G43240, AT4G11400

MapMan bin: RNA biosynthesis > transcriptional activation > ARID transcription factor
Identifier: 15.7.25
Parent bin: RNA biosynthesis > transcriptional activation
